Organism: Sulfurimicrobium lacus. Proteins placed by automatic annotation (unreviewed entries).

Sub-pathway: N(2)-acetyl-L-ornithine from L-glutamate
Step 1 of 4: amino-acid N-acetyltransferase (EC 2.3.1.1). Genes: argA (SKTS_35740, A0A6F8VG41)
  L-glutamate + acetyl-CoA = N-acetyl-L-glutamate + CoA + H(+) [RHEA:24292]
Step 1 of 4: amino-acid N-acetyltransferase (EC 2.3.1.1); glutamate N-acetyltransferase (EC 2.3.1.35). Genes: argJ (SKTS_04470, A0A6F8V8V3)
  L-glutamate + acetyl-CoA = N-acetyl-L-glutamate + CoA + H(+) [RHEA:24292]
  N(2)-acetyl-L-ornithine + L-glutamate = N-acetyl-L-glutamate + L-ornithine [RHEA:15349]
Step 2 of 4: acetylglutamate kinase (EC 2.7.2.8). Genes: argB (SKTS_02580, A0A6F8V8S5)
  N-acetyl-L-glutamate + ATP = N-acetyl-L-glutamyl 5-phosphate + ADP [RHEA:14629]
Step 3 of 4: N-acetyl-gamma-glutamyl-phosphate reductase (EC 1.2.1.38). Genes: argC (SKTS_03920, A0A6F8V926)
  N-acetyl-L-glutamate 5-semialdehyde + phosphate + NADP(+) = N-acetyl-L-glutamyl 5-phosphate + NADPH + H(+) [RHEA:21588]
Step 4 of 4: acetylornithine transaminase (EC 2.6.1.11). Genes: argM (SKTS_08280, A0A6F8VAE7), argD (SKTS_30260, A0A6F8VFL7)
  N(2)-acetyl-L-ornithine + 2-oxoglutarate = N-acetyl-L-glutamate 5-semialdehyde + L-glutamate [RHEA:18049]

Sub-pathway: carbamoyl phosphate from bicarbonate
Step 1 of 1: carbamoyl-phosphate synthase (glutamine-hydrolyzing) (EC 6.3.5.5). Genes: carA (SKTS_32130, A0A6F8VGU6)
  hydrogencarbonate + L-glutamine + 2 ATP + H2O = carbamoyl phosphate + L-glutamate + 2 ADP + phosphate + 2 H(+) [RHEA:18633]
  L-glutamine + H2O = L-glutamate + NH4(+) [RHEA:15889]
Step 1 of 1: carbamoyl-phosphate synthase (glutamine-hydrolyzing) (EC 6.3.5.5); carbamoyl-phosphate synthase (ammonia) (EC 6.3.4.16). Genes: carB (SKTS_32120, A0A6F8VH24)
  hydrogencarbonate + L-glutamine + 2 ATP + H2O = carbamoyl phosphate + L-glutamate + 2 ADP + phosphate + 2 H(+) [RHEA:18633]
  hydrogencarbonate + NH4(+) + 2 ATP = carbamoyl phosphate + 2 ADP + phosphate + 2 H(+) [RHEA:18029]

Sub-pathway: L-arginine from L-ornithine and carbamoyl phosphate
Step 1 of 3: ornithine carbamoyltransferase (EC 2.1.3.3). Genes: argF (SKTS_30250, A0A6F8VHE8)
  carbamoyl phosphate + L-ornithine = L-citrulline + phosphate + H(+) [RHEA:19513]
Step 2 of 3: argininosuccinate synthase (EC 6.3.4.5). Genes: argG (SKTS_30240, A0A6F8VEJ6)
  L-citrulline + L-aspartate + ATP = 2-(N(omega)-L-arginino)succinate + AMP + diphosphate + H(+) [RHEA:10932]
Step 3 of 3: argininosuccinate lyase (EC 4.3.2.1). Genes: argH (SKTS_05250, A0A6F8VA54)
  2-(N(omega)-L-arginino)succinate = fumarate + L-arginine [RHEA:24020]

Pathway: L-arginine biosynthesis (amino-acid biosynthesis) in Sulfurimicrobium lacus.
